L-methionine biosynthesis via de novo pathway in Algoriphagus boseongensis

Class: Amino-acid biosynthesis. Proteins placed by automatic annotation (unreviewed entries).

Sub-pathway: L-homocysteine from O-succinyl-L-homoserine
Step 1 of 1. Genes: metZ (DFQ04_3572, A0A4R6T1N8)
  O-succinyl-L-homoserine + hydrogen sulfide = L-homocysteine + succinate [RHEA:27826]

Sub-pathway: L-homoserine from L-aspartate
Step 1 of 3: aspartate kinase (EC 2.7.2.4). Genes: DFQ04_2123 (A0A4R6T616), DFQ04_2229 (A0A4R6T6B9)
  L-aspartate + ATP = 4-phospho-L-aspartate + ADP [RHEA:23776]
Step 1 of 3: aspartate kinase (EC 2.7.2.4); homoserine dehydrogenase (EC 1.1.1.3). Genes: DFQ04_2215 (A0A4V3D298)
  L-aspartate + ATP = 4-phospho-L-aspartate + ADP [RHEA:23776]
  L-homoserine + NAD(+) = L-aspartate 4-semialdehyde + NADH + H(+) [RHEA:15757]
  L-homoserine + NADP(+) = L-aspartate 4-semialdehyde + NADPH + H(+) [RHEA:15761]
Step 2 of 3: aspartate-semialdehyde dehydrogenase (EC 1.2.1.11). Genes: asd (DFQ04_3203, A0A4R6T1A8)
  L-aspartate 4-semialdehyde + phosphate + NADP(+) = 4-phospho-L-aspartate + NADPH + H(+) [RHEA:24284]

Sub-pathway: L-methionine from L-homocysteine (MetH route)
Step 1 of 1: methionine synthase (EC 2.1.1.13). Genes: DFQ04_0571 (A0A4R6T9A7)
  (6S)-5-methyl-5,6,7,8-tetrahydrofolate + L-homocysteine = (6S)-5,6,7,8-tetrahydrofolate + L-methionine [RHEA:11172]

Sub-pathway: O-acetyl-L-homoserine from L-homoserine
Step 1 of 1: homoserine O-acetyltransferase (EC 2.3.1.31). Genes: metXA (DFQ04_0908, A0A4R6T8P6)
  L-homoserine + acetyl-CoA = O-acetyl-L-homoserine + CoA [RHEA:13701]
